Isopentenyl diphosphate biosynthesis via mevalonate pathway in Buphagus erythrorhynchus

Class: Isoprenoid biosynthesis. Proteins placed by automatic annotation (unreviewed entries).

Other members. Genes: Pmvk (BUPERY_R08838, A0A7L3HM20)
